# Protein modification > phosphorylation > protein serine/threonine phosphatase superfamily > PPP Fe-Zn-dependent phosphatase families

Organism: Prasinoderma coloniale
Source: MapMan bin assignment (PLAZA 5.0)

Protein modification > phosphorylation > protein serine/threonine phosphatase superfamily > PPP Fe-Zn-dependent phosphatase families > PP1-class phosphatase (2):
- PRCOL_00005235
- PRCOL_00005523

Protein modification > phosphorylation > protein serine/threonine phosphatase superfamily > PPP Fe-Zn-dependent phosphatase families > PP2A-class  phosphatase complexes (7):
- PRCOL_00002431
- PRCOL_00003010
- PRCOL_00003144
- PRCOL_00004048
- PRCOL_00004963
- PRCOL_00005409
- PRCOL_00006581

Protein modification > phosphorylation > protein serine/threonine phosphatase superfamily > PPP Fe-Zn-dependent phosphatase families > PP4-class phosphatase complex (2):
- PRCOL_00003128
- PRCOL_00003332

Protein modification > phosphorylation > protein serine/threonine phosphatase superfamily > PPP Fe-Zn-dependent phosphatase families > PP5-class phosphatase (1):
PRCOL_00004674

Protein modification > phosphorylation > protein serine/threonine phosphatase superfamily > PPP Fe-Zn-dependent phosphatase families > PP6-class phosphatase (1):
PRCOL_00002611

Protein modification > phosphorylation > protein serine/threonine phosphatase superfamily > PPP Fe-Zn-dependent phosphatase families > PP7-class phosphatase (1):
PRCOL_00004015

Protein modification > phosphorylation > protein serine/threonine phosphatase superfamily > PPP Fe-Zn-dependent phosphatase families > PPKL-class phosphatase (BSU/BSL) (1):
PRCOL_00005413

Protein modification > phosphorylation > protein serine/threonine phosphatase superfamily > PPP Fe-Zn-dependent phosphatase families > Shewanella-like phosphatase (SLP) (3):
- PRCOL_00003638
- PRCOL_00000146
- PRCOL_00002869

Identifier: 18.4.25.1
Parent bin: Protein modification > phosphorylation > protein serine/threonine phosphatase superfamily
Child terms with annotated genes: Protein modification > phosphorylation > protein serine/threonine phosphatase superfamily > PPP Fe-Zn-dependent phosphatase families > PP1-class phosphatase (2); Protein modification > phosphorylation > protein serine/threonine phosphatase superfamily > PPP Fe-Zn-dependent phosphatase families > PP2A-class  phosphatase complexes (7); Protein modification > phosphorylation > protein serine/threonine phosphatase superfamily > PPP Fe-Zn-dependent phosphatase families > PP4-class phosphatase complex (2); Protein modification > phosphorylation > protein serine/threonine phosphatase superfamily > PPP Fe-Zn-dependent phosphatase families > PP5-class phosphatase (1); Protein modification > phosphorylation > protein serine/threonine phosphatase superfamily > PPP Fe-Zn-dependent phosphatase families > PP6-class phosphatase (1); Protein modification > phosphorylation > protein serine/threonine phosphatase superfamily > PPP Fe-Zn-dependent phosphatase families > PP7-class phosphatase (1); Protein modification > phosphorylation > protein serine/threonine phosphatase superfamily > PPP Fe-Zn-dependent phosphatase families > PPKL-class phosphatase (BSU/BSL) (1); Protein modification > phosphorylation > protein serine/threonine phosphatase superfamily > PPP Fe-Zn-dependent phosphatase families > Shewanella-like phosphatase (SLP) (3)
